One subsystem of Path2Models BMID000000142276, a genome-scale metabolic model of Dictyostelium purpureum: 26 reactions and 40 genes.
The model assigns no subsystems; reactions are grouped by the KEGG pathway of their KEGG reaction, so a group may be only a fragment of its pathway. Arrows are two-way because the pipeline did not curate directions.

reaction | equation | compartment | EC | gene rule | PMID
10-Formyltetrahydrofolate:L-methionyl-tRNA N-formyltransferase | (6S)-5,6,7,8-tetrahydrofolate + N-formylmethionyl-tRNA(fMet) <=> 10-formyltetrahydrofolate(2-) + Met-tRNA(Met) | intracellular | 2.1.2.9 | DICPUDRAFT_84478 | -
L-Methionine:tRNAMet ligase (AMP-forming) | H(+) + diphosphate(3-) + AMP + Met-tRNA(Met) <=> ATP + L-methionine zwitterion + tRNA(Met) | intracellular | 6.1.1.10 | DICPUDRAFT_152073 or DICPUDRAFT_93429 | -
L-Cysteine:tRNA(Cys) ligase (AMP-forming) | H(+) + ATP + L-cysteine zwitterion + tRNA(Cys) <=> diphosphate(3-) + AMP + L-cysteinyl-tRNA(Cys) | intracellular | 6.1.1.16 | DICPUDRAFT_155084 or DICPUDRAFT_155256 | -
L-glutamate:tRNA(Glu) ligase (AMP-forming) | ATP + L-glutamate + tRNA(Glu) <=> diphosphate(3-) + AMP + L-glutamyl-tRNA(Glu) | intracellular | 6.1.1.17, 6.1.1.24 | DICPUDRAFT_58973 or DICPUDRAFT_98001 | -
Glu-tRNA(Gln):L-glutamine amido-ligase(ADP-forming) | H2O + ATP + L-glutamine zwitterion + L-glutamyl-tRNA(Glu) <=> 2 H(+) + ADP + L-glutamate + Gln-tRNA(Gln) + phosphate | intracellular | 6.3.5.7 | DICPUDRAFT_156759 | -
L-Glutamine:tRNA(Gln) ligase (AMP-forming) | H(+) + diphosphate(3-) + AMP + Gln-tRNA(Gln) <=> ATP + L-glutamine zwitterion + tRNA(Gln) | intracellular | 6.1.1.18 | DICPUDRAFT_57084 | -
Asp-tRNA(Asn):L-glutamine amido-ligase (ADP-forming) | H2O + ATP + L-glutamine zwitterion + L-aspartyl-tRNA(Asn) <=> 2 H(+) + ADP + L-glutamate + Asn-tRNA(Asn) + phosphate | intracellular | 6.3.5.6 | DICPUDRAFT_156759 | -
L-Asparagine:tRNA(Asn) ligase (AMP-forming) | H(+) + diphosphate(3-) + AMP + Asn-tRNA(Asn) <=> L-asparagine zwitterion + ATP + tRNA(Asn) | intracellular | 6.1.1.22 | DICPUDRAFT_150804 or DICPUDRAFT_44848 | -
L-Isoleucine:tRNA(Ile) ligase (AMP-forming) | H(+) + diphosphate(3-) + AMP + L-isoleucyl-tRNA(Ile) <=> L-isoleucine zwitterion + ATP + tRNA(Ile) | intracellular | 6.1.1.5 | DICPUDRAFT_49251 or DICPUDRAFT_75115 | -
L-Histidine:tRNA(His) ligase (AMP-forming) | H(+) + diphosphate(3-) + AMP + L-histidyl-tRNA(His) <=> L-histidine zwitterion + ATP + tRNA(His) | intracellular | 6.1.1.21 | DICPUDRAFT_148579 or DICPUDRAFT_7467 | -
L-Phenylalanine:tRNA(Ala) ligase (AMP-forming) | H(+) + diphosphate(3-) + AMP + L-phenylalanyl-tRNA(Phe) <=> ATP + tRNA(Phe) + L-phenylalanine | intracellular | 6.1.1.20 | DICPUDRAFT_47397 or DICPUDRAFT_50060 or DICPUDRAFT_8076 | -
L-Arginine:tRNA(Arg) ligase (AMP-forming) | 2 H(+) + diphosphate(3-) + AMP + Arg-tRNA(Arg) <=> ATP + L-argininium(1+) + tRNA(Arg) | intracellular | 6.1.1.19 | DICPUDRAFT_150090 | -
glycine:tRNA(Gly) ligase (AMP-forming) | H(+) + diphosphate(3-) + AMP + glycyl-tRNA(Gly) <=> glycine + ATP + tRNA(Gly) | intracellular | 6.1.1.14 | DICPUDRAFT_157146 | -
L-Aspartate:tRNA(Asp) ligase (AMP-forming) | ATP + L-aspartate(1-) + tRNA(Asp) <=> diphosphate(3-) + AMP + L-aspartyl-tRNA(Asn) | intracellular | 6.1.1.12, 6.1.1.23 | DICPUDRAFT_31743 | -
L-Serine:tRNA(Ser) ligase (AMP-forming) | H(+) + diphosphate(3-) + AMP + L-seryl-tRNA(Ser) <=> ATP + L-serine + tRNA(Ser) | intracellular | 6.1.1.11 | DICPUDRAFT_49409 or DICPUDRAFT_8517 | -
L-serine:tRNASec ligase (AMP-forming) | H(+) + ATP + L-serine + tRNA(Sec) <=> diphosphate(3-) + AMP + L-seryl-tRNA(Sec) | intracellular | 6.1.1.11 | DICPUDRAFT_49409 or DICPUDRAFT_8517 | -
L-Valine:tRNAVal ligase (AMP-forming) | H(+) + diphosphate(3-) + AMP + L-valyl-tRNA(Val) <=> L-valine zwitterion + ATP + tRNA(Val) | intracellular | 6.1.1.9 | DICPUDRAFT_49396 | -
L-Alanine:tRNA(Ala) ligase (AMP-forming) | H(+) + diphosphate(3-) + AMP + Ala-tRNA(Ala) <=> ATP + L-alanine zwitterion + tRNA(Ala) | intracellular | 6.1.1.7 | DICPUDRAFT_153802 or DICPUDRAFT_45996 | -
L-Lysine:tRNALys ligase (AMP-forming) | H(+) + ATP + L-lysinium(1+) + MNXM95609 <=> diphosphate(3-) + AMP + L-lysyl-tRNA(Lys) | intracellular | 6.1.1.6 | DICPUDRAFT_150147 or DICPUDRAFT_94722 | -
L-Leucine:tRNA(Leu) ligase (AMP-forming) | H(+) + diphosphate(3-) + AMP + Leu-tRNA(Leu) <=> L-leucine zwitterion + ATP + tRNA(Leu) | intracellular | 6.1.1.4 | DICPUDRAFT_81646 or DICPUDRAFT_94325 | -
L-Threonine:tRNA(Thr) ligase (AMP-forming) | H(+) + diphosphate(3-) + AMP + L-threonyl-tRNA(Thr) <=> L-threonine zwitterion + ATP + tRNA(Thr) | intracellular | 6.1.1.3 | DICPUDRAFT_152382 or DICPUDRAFT_35169 | -
L-Tryptophan -tRNA(Trp) ligase (AMP-forming) | H(+) + diphosphate(3-) + AMP + L-tryptophyl-tRNA(Trp) <=> ATP + tRNA(Trp) + L-tryptophan zwitterion | intracellular | 6.1.1.2 | DICPUDRAFT_156014 or DICPUDRAFT_33261 | -
L-Tyrosine:tRNA(Tyr) ligase (AMP-forming) | H(+) + diphosphate(3-) + AMP + L-tyrosyl-tRNA(Tyr) <=> ATP + L-tyrosine zwitterion + tRNA(Tyr) | intracellular | 6.1.1.1 | DICPUDRAFT_159524 or DICPUDRAFT_30367 | -
L-proline:tRNA(Pro) ligase (AMP-forming) | H(+) + diphosphate(3-) + AMP + L-prolyl-tRNA(Pro) <=> L-proline + ATP + tRNA(Pro) | intracellular | 6.1.1.15 | DICPUDRAFT_45022 or DICPUDRAFT_74994 | -
L-seryl-tRNA(Sec) kinase | ATP + L-seryl-tRNA(Sec) <=> O-Phosphoseryl-tRNA(Sec) + ADP | intracellular | 2.7.1.164 | DICPUDRAFT_156071 | -
selenophosphate:O-phospho-L-seryl-tRNA(Sec) selenium transferase | selenophosphate + H2O + O-Phosphoseryl-tRNA(Sec) <=> 2 phosphate + L-selenocysteinyl-tRNA(Sec) | intracellular | 2.9.1.2 | DICPUDRAFT_149505 | -

Subsystem: Aminoacyl-tRNA biosynthesis